MapMan bin: Photosynthesis > photorespiration > aminotransferase activities > glutamate-glyoxylate transaminase
Species: Hordeum vulgare
Database: MapMan bin assignment (PLAZA 5.0)
Identifier: 1.3.3.1
Parent bin: Photosynthesis > photorespiration > aminotransferase activities

Genes assigned to this bin (1):
- Horvu_MOREX_2H01G381800
